Organism: Homo sapiens
Evidence: text mining, prediction, high-throughput screens or automatic expansion of pathway diagrams; not curated as such by hand

Text-mined or predicted regulation:
AKT2 (RAC-beta serine/threonine-protein kinase) acts on [this gene product] [REACH, RLIMS-P, Sparser; PMID 25575350, 26280982]
Transcription factors without a cited paper, each regulates transcription of [this gene product]: CEBPA, CTCF, E2F4, ESR1, FOS, FOXA1, GATA2, HNF4A, PRDM14, TFAP2C, TP53 [PAZAR, DoRothEA confidence D]; E2F1 [RegNetwork, TRED, DoRothEA confidence D]; ETS1 [ARACNe-GTEx, PAZAR, DoRothEA confidence D]; HMBOX1, LEF1, NCOA1, NCOA3 [ReMap, DoRothEA confidence D]; STAT1 [HOCOMOCO, PAZAR, DoRothEA confidence C]
Phosphorylation at Ser71 by AKT2 [REACH, RLIMS-P, Sparser; PMID 25575350, 26280982]

Target: TMOD3
Identifier: Q9NYL9
Protein name: Tropomodulin-3